L-threonine biosynthesis in Vibrio eleionomae

Class: Amino-acid biosynthesis. Proteins placed by automatic annotation (unreviewed entries).

Sub-pathway: L-threonine from L-aspartate
Step 1 of 5: aspartate kinase (EC 2.7.2.4). Genes: F9817_05275 (A0A7X4LIK7), lysC (F9817_22180, A0A7X4LPS0)
  L-aspartate + ATP = 4-phospho-L-aspartate + ADP [RHEA:23776]
Step 1 of 5: aspartate kinase (EC 2.7.2.4); homoserine dehydrogenase (EC 1.1.1.3). Genes: F9817_03405 (A0A7X4LHZ2), thrA (F9817_00890, A0A7X4RSW2)
  L-aspartate + ATP = 4-phospho-L-aspartate + ADP [RHEA:23776]
  L-homoserine + NAD(+) = L-aspartate 4-semialdehyde + NADH + H(+) [RHEA:15757]
  L-homoserine + NADP(+) = L-aspartate 4-semialdehyde + NADPH + H(+) [RHEA:15761]
Step 2 of 5: aspartate-semialdehyde dehydrogenase (EC 1.2.1.11). Genes: asd (F9817_02950, A0A7X4LHP6), asd (F9817_02555, A0A7X4LI57)
  L-aspartate 4-semialdehyde + phosphate + NADP(+) = 4-phospho-L-aspartate + NADPH + H(+) [RHEA:24284]
Step 4 of 5: homoserine kinase (EC 2.7.1.39). Genes: thrB (F9817_00885, A0A7X4RT19)
  L-homoserine + ATP = O-phospho-L-homoserine + ADP + H(+) [RHEA:13985]
Step 5 of 5: threonine synthase (EC 4.2.3.1). Genes: thrC (F9817_00880, A0A7X4RSN9)
  O-phospho-L-homoserine + H2O = L-threonine + phosphate [RHEA:10840]
